Organism: Tarenaya hassleriana
Source: MapMan bin assignment (PLAZA 5.0)

Subgroup 1 (11):
THA.LOC104801551, THA.LOC104804608, THA.LOC104814139, THA.LOC104816021, THA.LOC104818958, THA.LOC104819843, THA.LOC104821273, THA.LOC104821646, THA.LOC104822503, THA.LOC104826113, THA.LOC104826988

Subgroup 2 (18):
THA.LOC104809580, THA.LOC104800655, THA.LOC109117276, THA.LOC104807014, THA.LOC104825323, THA.LOC104817909, THA.LOC104823258, THA.LOC104827410, THA.LOC104805497, THA.LOC109116790, THA.LOC104806274, THA.LOC109117261, THA.LOC104805371, THA.LOC104824527, THA.LOC104807626, THA.LOC104819379, THA.LOC104827013, THA.LOC104806658

MapMan bin: Cell cycle organisation > cell cycle control > cyclin-dependent regulation > cyclin-dependent protein kinase inhibitor activities
Identifier: 13.1.1.3
Parent bin: Cell cycle organisation > cell cycle control > cyclin-dependent regulation
Child terms with annotated genes: Cell cycle organisation > cell cycle control > cyclin-dependent regulation > cyclin-dependent protein kinase inhibitor activities > inhibitor (KRP/ICK) (11); Cell cycle organisation > cell cycle control > cyclin-dependent regulation > cyclin-dependent protein kinase inhibitor activities > inhibitor (SIM) (18)
